Organism: Trematosphaeria pertusa. Proteins placed by automatic annotation (unreviewed entries).

Other members. Genes: BU26DRAFT_607892 (A0A6A6I5U5), BU26DRAFT_567593 (A0A6A6I801), BU26DRAFT_331393 (A0A6A6IDN6), BU26DRAFT_594355 (A0A6A6IDY4), BU26DRAFT_480614 (A0A6A6IIN4), BU26DRAFT_424124 (A0A6A6IJW1), BU26DRAFT_515342 (A0A6A6IS15)

Pathway: xylan degradation (glycan degradation) in Trematosphaeria pertusa.
